Pathway: Valine, leucine and isoleucine degradation - Leptotrichia hofstadii
KEGG pathway lhf00280
Organism: Leptotrichia hofstadii (Prokaryotes > Bacteria > Fusobacteriota > Leptotrichia)
Genes are placed on KEGG's reference pathway by orthology. The organism may not use every step.
Only part of this genome's gene assignments is listed here.
Class: Metabolism > Amino acid metabolism

Reactions:
* L-Leucine <=> 4-Methyl-2-oxopentanoate. L-Leucine + 2-Oxoglutarate <=> 4-Methyl-2-oxopentanoate + L-Glutamate (R01090, EC 2.6.1.42). Catalysed by branched-chain amino acid aminotransferase: JCM16775_0331.
* Enzyme N6-(dihydrolipoyl)lysine => Enzyme N6-(lipoyl)lysine. Enzyme N6-(dihydrolipoyl)lysine + NAD+ <=> Enzyme N6-(lipoyl)lysine + NADH + H+ (R07618, EC 1.8.1.4). Catalysed by dihydrolipoyl dehydrogenase: lpdA (JCM16775_0839).
* Acetyl-CoA + Acetoacetyl-CoA => (S)-3-Hydroxy-3-methylglutaryl-CoA. (S)-3-Hydroxy-3-methylglutaryl-CoA + CoA <=> Acetyl-CoA + H2O + Acetoacetyl-CoA (R01978, EC 2.3.3.10). Catalysed by hydroxymethylglutaryl-CoA synthase: JCM16775_1450.
* L-Valine <=> 3-Methyl-2-oxobutanoic acid. L-Valine + 2-Oxoglutarate <=> 3-Methyl-2-oxobutanoic acid + L-Glutamate (R01214, EC 2.6.1.42). Catalysed by branched-chain amino acid aminotransferase: JCM16775_0331.
* L-Isoleucine <=> (S)-3-Methyl-2-oxopentanoic acid. L-Isoleucine + 2-Oxoglutarate <=> (S)-3-Methyl-2-oxopentanoic acid + L-Glutamate (R02199, EC 2.6.1.42). Catalysed by branched-chain amino acid aminotransferase: JCM16775_0331.
